Biotin biosynthesis in Brevibacterium siliguriense

Class: Cofactor biosynthesis. Proteins placed by automatic annotation (unreviewed entries).

Sub-pathway: biotin from 7,8-diaminononanoate
Step 2 of 2: biotin synthase (EC 2.8.1.6). Genes: bioB (SAMN04489752_2356, A0A1H1UJA1)
  (4R,5S)-dethiobiotin + (sulfur carrier)-SH + 2 reduced [2Fe-2S]-[ferredoxin] + 2 S-adenosyl-L-methionine = (sulfur carrier)-H + biotin + 2 5'-deoxyadenosine + 2 L-methionine + 2 oxidized [2Fe-2S]-[ferredoxin] [RHEA:22060]
